Aminoacyl-tRNA biosynthesis - Leptotrichia mesophila
KEGG pathway lmes00970
Organism: Leptotrichia mesophila (Prokaryotes > Bacteria > Fusobacteriota > Leptotrichia)
Genes are placed on KEGG's reference pathway by orthology. The organism may not use every step.
Only part of this genome's gene assignments is listed here.
Class: Genetic Information Processing > Translation

[Reactions]
- L-Tyrosine => L-Tyrosyl-tRNA(Tyr). ATP + L-Tyrosine + tRNA(Tyr) <=> AMP + Diphosphate + L-Tyrosyl-tRNA(Tyr) (R02918, EC 6.1.1.1). Catalysed by tyrosyl-tRNA synthetase: tyrS (AB8B23_01090).
- L-Alanine => L-Alanyl-tRNA. ATP + L-Alanine + tRNA(Ala) <=> AMP + Diphosphate + L-Alanyl-tRNA (R03038, EC 6.1.1.7). Catalysed by alanyl-tRNA synthetase: alaS (AB8B23_09735).
- L-Arginine => L-Arginyl-tRNA(Arg). ATP + L-Arginine + tRNA(Arg) <=> AMP + Diphosphate + L-Arginyl-tRNA(Arg) (R03646, EC 6.1.1.19). Catalysed by arginyl-tRNA synthetase: argS (AB8B23_09980).
- L-Asparagine => L-Asparaginyl-tRNA(Asn). ATP + L-Asparagine + tRNA(Asn) <=> AMP + Diphosphate + L-Asparaginyl-tRNA(Asn) (R03648, EC 6.1.1.22). Catalysed by asparaginyl-tRNA synthetase: asnS (AB8B23_07225).
- L-Asparaginyl-tRNA(Asn) => L-Aspartyl-tRNA(Asn). L-Asparaginyl-tRNA(Asn) + L-Glutamate + Orthophosphate + ADP <=> L-Aspartyl-tRNA(Asn) + L-Glutamine + ATP + H2O (R04212, EC 6.3.5.6). Catalysed by aspartyl-tRNA(Asn)/glutamyl-tRNA(Gln) amidotransferase subunit A: gatA (AB8B23_01050); aspartyl-tRNA(Asn)/glutamyl-tRNA(Gln) amidotransferase subunit B: gatB (AB8B23_01060); aspartyl-tRNA(Asn)/glutamyl-tRNA(Gln) amidotransferase subunit C: gatC (AB8B23_01040).
- L-Cysteine => L-Cysteinyl-tRNA(Cys). ATP + L-Cysteine + tRNA(Cys) <=> AMP + Diphosphate + L-Cysteinyl-tRNA(Cys) (R03650, EC 6.1.1.16). Catalysed by cysteinyl-tRNA synthetase: cysS (AB8B23_01590).
- Glutaminyl-tRNA => L-Glutamyl-tRNA(Gln). Glutaminyl-tRNA + L-Glutamate + Orthophosphate + ADP <=> L-Glutamyl-tRNA(Gln) + L-Glutamine + ATP + H2O (R03905, EC 6.3.5.7). Catalysed by aspartyl-tRNA(Asn)/glutamyl-tRNA(Gln) amidotransferase subunit A: gatA; aspartyl-tRNA(Asn)/glutamyl-tRNA(Gln) amidotransferase subunit B: gatB; aspartyl-tRNA(Asn)/glutamyl-tRNA(Gln) amidotransferase subunit C: gatC.
- Glycine => Glycyl-tRNA(Gly). ATP + Glycine + tRNA(Gly) <=> AMP + Diphosphate + Glycyl-tRNA(Gly) (R03654, EC 6.1.1.14). Catalysed by glycyl-tRNA synthetase alpha chain: glyQ (AB8B23_10210); glycyl-tRNA synthetase beta chain: glyS (AB8B23_10195).
- L-Histidine => L-Histidyl-tRNA(His). ATP + L-Histidine + tRNA(His) <=> AMP + Diphosphate + L-Histidyl-tRNA(His) (R03655, EC 6.1.1.21). Catalysed by histidyl-tRNA synthetase: hisS (AB8B23_01660).
- L-Isoleucine => L-Isoleucyl-tRNA(Ile). ATP + L-Isoleucine + tRNA(Ile) <=> AMP + Diphosphate + L-Isoleucyl-tRNA(Ile) (R03656, EC 6.1.1.5). Catalysed by isoleucyl-tRNA synthetase: ileS (AB8B23_10220).
- L-Leucine => L-Leucyl-tRNA. ATP + L-Leucine + tRNA(Leu) <=> AMP + Diphosphate + L-Leucyl-tRNA (R03657, EC 6.1.1.4). Catalysed by leucyl-tRNA synthetase: leuS (AB8B23_08620).
- L-Lysine => L-Lysyl-tRNA. ATP + L-Lysine + tRNA(Lys) <=> AMP + Diphosphate + L-Lysyl-tRNA (R03658, EC 6.1.1.6). Catalysed by lysyl-tRNA synthetase, class II: lysS (AB8B23_11135).
- L-Methionine => L-Methionyl-tRNA. ATP + L-Methionine + tRNA(Met) <=> AMP + Diphosphate + L-Methionyl-tRNA (R03659, EC 6.1.1.10). Catalysed by methionyl-tRNA synthetase: metG (AB8B23_09015).
- L-Methionyl-tRNA + 10-Formyltetrahydrofolate <=> Tetrahydrofolate + N-Formylmethionyl-tRNA (R03940, EC 2.1.2.9). Catalysed by methionyl-tRNA formyltransferase: fmt (AB8B23_11410).
- L-Phenylalanine => L-Phenylalanyl-tRNA(Phe). ATP + L-Phenylalanine + tRNA(Phe) <=> AMP + Diphosphate + L-Phenylalanyl-tRNA(Phe) (R03660, EC 6.1.1.20). Catalysed by phenylalanyl-tRNA synthetase alpha chain: pheS (AB8B23_11935); phenylalanyl-tRNA synthetase beta chain: pheT (AB8B23_11920).
- L-Serine => L-Seryl-tRNA(Ser). ATP + L-Serine + tRNA(Ser) <=> AMP + Diphosphate + L-Seryl-tRNA(Ser) (R03662, EC 6.1.1.11). Catalysed by seryl-tRNA synthetase: serS (AB8B23_01130).
- L-Threonine => L-Threonyl-tRNA(Thr). ATP + L-Threonine + tRNA(Thr) <=> AMP + Diphosphate + L-Threonyl-tRNA(Thr) (R03663, EC 6.1.1.3). Catalysed by threonyl-tRNA synthetase: thrS (AB8B23_10815).
- L-Tryptophan => L-Tryptophanyl-tRNA(Trp). ATP + L-Tryptophan + tRNA(Trp) <=> AMP + Diphosphate + L-Tryptophanyl-tRNA(Trp) (R03664, EC 6.1.1.2). Catalysed by tryptophanyl-tRNA synthetase: trpS (AB8B23_05430).
- L-Aspartate => L-Aspartyl-tRNA(Asp). tRNA(Asp) + L-Aspartate + ATP <=> L-Aspartyl-tRNA(Asp) + Diphosphate + AMP (R05577, EC 6.1.1.12). Catalysed by aspartyl-tRNA synthetase: aspS (AB8B23_01670).
- L-Glutamate => L-Glutamyl-tRNA(Glu). tRNA(Glu) + L-Glutamate + ATP <=> L-Glutamyl-tRNA(Glu) + Diphosphate + AMP (R05578, EC 6.1.1.17). Catalysed by glutamyl-tRNA synthetase: gltX (AB8B23_05775).
- L-Serine => L-Seryl-tRNA(Sec). ATP + L-Serine + tRNA(Sec) <=> AMP + Diphosphate + L-Seryl-tRNA(Sec) (R08218, EC 6.1.1.11). Catalysed by seryl-tRNA synthetase: serS.

[Other genes on the map]
- AB8B23_00945: tRNA-Phe [K14231]
- AB8B23_10635: tRNA-Tyr [K14236]
